Glycosylphosphatidylinositol-anchor biosynthesis in Streptomyces nodosus

Class: Glycolipid biosynthesis. Proteins placed by automatic annotation (unreviewed entries).

Other members. Genes: SNOD_04785 (A0A0B5DE29), SNOD_07965 (A0A0B5DFK1)
